Organism: Triticum turgidum

Inferred computationally, by protein orthology, from the curated rice pathway; names of forms and residue numbers follow that pathway's proteins.

Steps, following the curated links (steps without a link are placed after those that make their inputs):

Step 1: 4,4-dimethyl-5alpha-cholesta-8,24-dien-3-beta-ol+NAD(P)H+O2->4alpha-hydroxymethyl-4beta-methyl-5alpha-cholesta-8,24-dien-3beta-ol+NAD(P)++H2O
Inputs: 4,4-dimethyl-5alpha-cholesta-8,24-dien-3-beta-ol + NAD(P)H + O2
Outputs: 4alpha-hydroxymethyl-4beta-methyl-5alpha-cholesta-8,24-dien-3beta-ol + NAD(P)+ + H2O
Takes place in: cytosol
Where:
  NAD(P)H = any of NADH, NADPH
  NAD(P)+ = any of NAD+, NADP+
Followed by: step 2

Step 2: 4alpha-hydroxymethyl-4beta-methyl-5alpha-cholesta-8,24-dien-3beta-ol+NAD(P)H+O2->4alpha-formyl-4beta-methyl-5alpha-cholesta-8,24-dien-3beta-ol+NAD(P)++H2O
Inputs: 4alpha-hydroxymethyl-4beta-methyl-5alpha-cholesta-8,24-dien-3beta-ol + O2 + NAD(P)H
Outputs: 4alpha-formyl-4beta-methyl-5alpha-cholesta-8,24-dien-3beta-ol + NAD(P)+ + 2 H2O
Takes place in: cytosol
Followed by: step 3

Step 3: 4alpha-formyl-4beta-methyl-5alpha-cholesta-8,24-dien-3beta-ol+NAD(P)H+O2->4alpha-carboxy-4beta-methyl-5alpha-cholesta-8,24-dien-3beta-ol+NAD(P)++H2O
Inputs: 4alpha-formyl-4beta-methyl-5alpha-cholesta-8,24-dien-3beta-ol + NAD(P)H + O2
Outputs: 4alpha-carboxy-4beta-methyl-5alpha-cholesta-8,24-dien-3beta-ol + NAD(P)+ + H2O
Takes place in: cytosol
Enzyme or catalyst: Homologues of fatty acid hydroxylase (LOC_OS11G48020.1), C-4 methylsterol oxidase activity (EC 1.14.18.9)
Where:
  Homologues of fatty acid hydroxylase (LOC_OS11G48020.1) = any of TRITD4Av1G141470, TRITD4Bv1G060870

Step 4: 4-alpha-methyl zymosterol+NAD(P)H+O2->4alpha-hydroxymethyl-5alpha-cholesta-8,24-dien-3beta-ol+NAD(P)++H2O
Inputs: 4-alpha-methyl zymosterol + NAD(P)H + O2
Outputs: 4alpha-hydroxymethyl-5alpha-cholesta-8,24-dien-3beta-ol + NAD(P)+ + H2O
Takes place in: cytosol
Followed by: step 5

Step 5: 4alpha-hydroxymethyl-5alpha-cholesta-8,24-dien-3beta-ol+NAD(P)H+O2->4alpha-formyl-5alpha-cholesta-8,24-dien-3beta-ol+NAD(P)++H2O
Inputs: 4alpha-hydroxymethyl-5alpha-cholesta-8,24-dien-3beta-ol + NAD(P)H + O2
Outputs: 4alpha-formyl-5alpha-cholesta-8,24-dien-3beta-ol + NAD(P)+ + 2 H2O
Takes place in: cytosol
Followed by: step 6

Step 6: 4alpha-formyl-5alpha-cholesta-8,24-dien-3beta-ol+NAD(P)H+O2->4alpha-carboxy-5alpha-cholesta-8,24-dien-3beta-ol+NAD(P)++H2O
Inputs: 4alpha-formyl-5alpha-cholesta-8,24-dien-3beta-ol + NAD(P)H + O2
Outputs: 4alpha-carboxy-5alpha-cholesta-8,24-dien-3beta-ol + NAD(P)+ + H2O
Takes place in: cytosol

Step 7: Farnesyl-diphosphate farnesyltransferase
Inputs: FAPP
Outputs: PPi + PSQPP
Takes place in: cytosol
Enzyme or catalyst: Homologues of squalene synthetase (LOC_OS03G59040.1), obsolete farnesyl-diphosphate farnesyltransferase activity (EC 2.5.1.21)
Where:
  FAPP = 2-trans,6-trans-farnesyl diphosphate(3-)
  PSQPP = presqualene diphosphate
  Homologues of squalene synthetase (LOC_OS03G59040.1) = any of TRITD5Bv1G224050, TRITD5Av1G224400
Followed by: step 8

Step 8: presqualene diphosphate+NAD(P)H->squalene+NAD(P)++diphosphate
Inputs: PSQPP + NAD(P)H
Outputs: SQNE + NAD(P)+ + PPi
Takes place in: cytosol
Enzyme or catalyst: Homologues of squalene synthetase (LOC_OS03G59040.1), obsolete farnesyl-diphosphate farnesyltransferase activity (EC 2.5.1.21)
Where:
  SQNE = squalene

Step 9: zymosterol->5alpha-cholesta-7,24-dien-3beta-ol
Inputs: ZSOL
Outputs: 5alpha-cholesta-7,24-dien-3beta-ol
Takes place in: cytosol
Enzyme or catalyst: Homologues of 3-beta-hydroxysteroid-Delta-isomerase (LOC_OS01G01369.1), cholestenol delta-isomerase activity (EC 5.3.3.5)
Where:
  ZSOL = zymosterol
  Homologues of 3-beta-hydroxysteroid-Delta-isomerase (LOC_OS01G01369.1) = any of TRITD3Bv1G026510, TRITD3Av1G022680

Members (6): TRITD3Av1G022680, TRITD3Bv1G026510, TRITD4Av1G141470, TRITD4Bv1G060870, TRITD5Av1G224400, TRITD5Bv1G224050

Name of the pathway: Cholesterol biosynthesis I
Plant Reactome R-TTU-1119559; GO: obsolete cholesterol biosynthetic process via lathosterol (GO:0033490)

Part of: Fatty acid and lipid metabolism